L-methionine biosynthesis via salvage pathway in Maribrevibacterium harenarium

Class: Amino-acid biosynthesis. Proteins placed by automatic annotation (unreviewed entries).

Sub-pathway: S-methyl-5-thio-alpha-D-ribose 1-phosphate from S-methyl-5'-thioadenosine (hydrolase route)
Step 1 of 2: adenosylhomocysteine nucleosidase (EC 3.2.2.9); methylthioadenosine nucleosidase (EC 3.2.2.16). Genes: mtnN (FJM67_06045, A0A501WZQ1)
  S-methyl-5'-thioadenosine + H2O = 5-(methylsulfanyl)-D-ribose + adenine [RHEA:13617]
  S-adenosyl-L-homocysteine + H2O = S-(5-deoxy-D-ribos-5-yl)-L-homocysteine + adenine [RHEA:17805]
  5'-deoxyadenosine + H2O = 5-deoxy-D-ribose + adenine [RHEA:29859]
